One subsystem of Gemmobacter-aquarius (paromita98/RECONSTRUCTION-OF-GENOME-SCALE-METABOLIC-MODEL), a genome-scale metabolic model of Paragemmobacter aquarius: 5 reactions and 10 genes.

reaction | equation | compartment | EC | gene rule | PMID
3-aminopropanal:NAD+ oxidoreductase | 2 H+ + NADH + beta-Alanine ⇌ H2O + NAD + 3-Aminopropanal | cytosol | 1.2.1.19, 1.5.1.35 | NZ_CP028918_1_1433937_1432510 or NZ_CP028918_1_2025746_2024340 or NZ_CP028918_1_2453757_2452324 or NZ_CP028918_1_3376323_3377738 or NZ_CP028918_1_498095_499534 or NZ_CP028918_1_542245_540866 or NZ_CP028918_1_722576_724012 | -
putrescine:2-oxoglutarate aminotransferase | 2-Oxoglutarate + Putrescine → L-Glutamate + 4-Aminobutanal | cytosol | 2.6.1.82 | NZ_CP028918_1_2634233_2633073 | -
4-aminobutanal:NAD+ 1-oxidoreductase | H2O + NAD + 4-Aminobutanal → 2 H+ + NADH + GABA | cytosol | 1.2.1.19, 1.5.1.35 | NZ_CP028918_1_1433937_1432510 or NZ_CP028918_1_2025746_2024340 or NZ_CP028918_1_2453757_2452324 or NZ_CP028918_1_3376323_3377738 or NZ_CP028918_1_498095_499534 or NZ_CP028918_1_542245_540866 or NZ_CP028918_1_722600_724018 | -
rxn05118 | 4-Aminobutanal ⇌ H2O + 1-Pyrroline | cytosol | 2.6.1.82 | NZ_CP028918_1_2634233_2633073 | -
1-pyrroline dehydrogenase | 2 H2O + NAD + 1-Pyrroline → 2 H+ + NADH + GABA | cytosol | 1.2.1.19, 1.5.1.35 | NZ_CP028918_1_1433937_1432510 or NZ_CP028918_1_2453730_2452324 or NZ_CP028918_1_498095_499534 or NZ_CP028918_1_542245_540866 or NZ_CP028918_1_722600_724018 | -

Genes: NZ_CP028918_1_1433937_1432510, NZ_CP028918_1_2025746_2024340, NZ_CP028918_1_2453757_2452324, NZ_CP028918_1_3376323_3377738, NZ_CP028918_1_498095_499534, NZ_CP028918_1_542245_540866, NZ_CP028918_1_722576_724012, NZ_CP028918_1_2634233_2633073, NZ_CP028918_1_722600_724018, NZ_CP028918_1_2453730_2452324

Subsystem: putrescine degradation I